Alginate biosynthesis in Legionella steelei

Class: Glycan biosynthesis. Proteins placed by automatic annotation (unreviewed entries).

Other members. Genes: Lste_2581 (A0A0W0ZJG1)
